EMBL GEMs Sphingomonas pituitosa NBRC 102491: Folate Metabolism
Organism: Sphingomonas pituitosa NBRC 102491
12 reactions and 7 genes.
The model file names no subsystems; reactions are grouped by the subsystem or pathway that their identifiers have in BiGG, VMH, KEGG or MetaCyc, so a group may be only a fragment of its pathway.

- Glycolaldehyde + H2O + Nicotinamide adenine dinucleotide -> Glycolate + 2 H+ + Nicotinamide adenine dinucleotide - reduced in the cytosol. Glycolaldehyde dehydrogenase (EC 1.2.1.21), no gene assigned.
- ATP + 2 Amino 4 hydroxy 6 hydroxymethyl 7 8 dihydropteridine -> AMP + H+ + 2 Amino 4 hydroxy 6 hydroxymethyl 7 8 dihydropteridine diphosphate in the cytosol. 2-amino-4-hydroxy-6-hydroxymethyldihydropteridine diphosphokinase, encoded by WP_066723438.1.
- 4-Aminobenzoate + 2 Amino 4 hydroxy 6 hydroxymethyl 7 8 dihydropteridine diphosphate -> Dihydropteroate + Diphosphate in the cytosol. Dihydropteroate synthase (EC 2.5.1.15), encoded by WP_066723438.1 or WP_066726662.1.
- 5,10-Methylenetetrahydrofolate + Nicotinamide adenine dinucleotide phosphate <-> 5,10-Methenyltetrahydrofolate + Nicotinamide adenine dinucleotide phosphate - reduced in the cytosol. Methylenetetrahydrofolate dehydrogenase (NADP) (EC 1.5.1.5), encoded by WP_066726521.1.
- H2O + 5,10-Methenyltetrahydrofolate <-> 10-Formyltetrahydrofolate + H+ in the cytosol. Methenyltetrahydrofolate cyclohydrolase (EC 3.5.4.9), encoded by WP_066726521.1.
- H2O + 5,10-Methenyltetrahydrofolate -> 5-Formyltetrahydrofolate + H+ in the cytosol. Tetrahydrofolate aminomethyltransferase (EC 2.1.2.10), encoded by WP_066720111.1.
- 5-Formyltetrahydrofolate + H+ -> H2O + 5,10-Methenyltetrahydrofolate in the cytosol. Aminomethyltransferase (EC 2.1.2.10), encoded by WP_084253630.1.
- 5-Formyltetrahydrofolate + L-Glutamate + H+ -> 5,6,7,8-Tetrahydrofolate + N-Formyl-L-glutamate in the cytosol. 5-Formyltetrahydrofolate (EC 2.1.2.5), no gene assigned.
- 2 H+ + 5,10-Methylenetetrahydrofolate + Nicotinamide adenine dinucleotide - reduced -> 5-Methyltetrahydrofolate + Nicotinamide adenine dinucleotide in the cytosol. 5,10-methylenetetrahydrofolate reductase (NADH) (EC 1.5.1.20), encoded by WP_066721090.1.
- H+ + 5,10-Methylenetetrahydrofolate + Nicotinamide adenine dinucleotide - reduced -> 5-Methyltetrahydrofolate + Nicotinamide adenine dinucleotide in the cytosol. 5,10-methylenetetrahydrofolate reductase (NADH) (EC 1.5.1.20), encoded by WP_066721090.1.
- 7,8-Dihydrofolate + Nicotinamide adenine dinucleotide phosphate <-> Nicotinamide adenine dinucleotide phosphate - reduced + Folate in the cytosol. Dihydrofolate reductase, no gene assigned.
- Nicotinamide adenine dinucleotide phosphate - reduced + Folate -> 7,8-Dihydrofolate + Nicotinamide adenine dinucleotide phosphate in the cytosol. Folate reductase (EC 1.5.1.3), encoded by WP_066719086.1.